Organism: Triticum dicoccoides
Source: MapMan bin assignment (PLAZA 5.0)

Methylcytosine-specific glycosylase (7):
TRIDC3BG003810 LOC119281383 LOC119301148 TRIDC3AG000980 LOC119349130 LOC119308682 LOC119345982

Complex (8):
LOC119316340, TRIDC6BG027390, LOC119362585, LOC119364315, LOC119357316, LOC119356337, LOC119355189, LOC119366627

Regulatory factor (2):
- LOC119268332 (uncharacterized LOC119268332)
- LOC119276225 (uncharacterized LOC119276225)

MapMan bin: Chromatin organisation > DNA methylation > ROS1-mediated DNA demethylation
Identifier: 12.5.3
Parent bin: Chromatin organisation > DNA methylation
Child terms with annotated genes: Chromatin organisation > DNA methylation > ROS1-mediated DNA demethylation > methylcytosine-specific DNA glycosylase (ROS1) (7); Chromatin organisation > DNA methylation > ROS1-mediated DNA demethylation > ROS1-recruitment complex (8); Chromatin organisation > DNA methylation > ROS1-mediated DNA demethylation > regulatory factor (MEM1) (2)
